One subsystem of Gut microbiome atlas model msp_1727, a genome-scale metabolic model of unclassified Alistipes (metagenomic species pangenome msp_1727): 6 reactions.
The model file names no subsystems; reactions are grouped by the subsystem or pathway that their identifiers have in BiGG, VMH, KEGG or MetaCyc, so a group may be only a fragment of its pathway.

1. Glycerone-phosphate phospho-lyase, EC 4.2.3.3
   Glycerone-phosphate => Phosphate + H+ + 2-Oxopropanal  (cytosol)

2. aldose reductase (methylglyoxal), EC 1.1.1.-
   NADPH + H+ + 2-Oxopropanal => NADP + Acetol  (cytosol)

3. ATP:acetate phosphotransferase, EC 2.7.2.1, 2.7.2.15
   ADP + Propionyl phosphate => ATP + H+ + Propionate  (cytosol)

4. Acetoacetyl-CoA:acetate CoA-transferase, EC 2.8.3.8
   Acetate + Acetoacetyl-CoA <=> Acetyl-CoA + Acetoacetate  (cytosol)

5. Propane-1,2-diol:NAD+ oxidoreductase, EC 1.1.1.77
   NADH + H+ + L-Lactaldehyde => NAD + 1,2-Propanediol  (cytosol)

6. Propanoyl-CoA:(acceptor) 2,3-oxidoreductase, EC 1.3.99.3
   Propionyl-CoA + Electron-transferring flavoprotein <=> Acrylyl-CoA + Reduced electron-transferring flavoprotein  (cytosol)

Subsystem: Propanoate metabolism